A KEGG organism pathway
Organism: Streptomyces hygroscopicus subsp. jinggangensis TL01 (Prokaryotes > Bacteria > Actinomycetota > Streptomyces)
Projected from a reference pathway through KEGG orthologs, so not all of it need apply to this organism.

Genes:
SHJGH_5579: preprotein translocase subunit SecY [K03076]
SHJGH_5536: preprotein translocase subunit SecE [K03073]
SHJGH_3165: preprotein translocase subunit SecG [K03075]
SHJGH_2704: preprotein translocase subunit SecD [K03072]
SHJGH_2703: preprotein translocase subunit SecF [K03074]
SHJGH_8291: bifunctional preprotein translocase subunit SecD/SecF [K12257]
SHJGH_2705: secreted protein [K03210]
SHJGH_4107: membrane protein [K03217]
SHJGH_4952: putative inner membrane protein translocase component YidC [K03217]
SHJGH_4232: preprotein translocase subunit SecA [K03070; EC 7.4.2.8]
SHJGH_6467: signal recognition particle [K03106; EC 3.6.5.4]
SHJGH_6461: signal recognition particle receptor [K03110]
SHJGH_3376: ion transporting ATPase [K01551; EC 7.3.2.7, 7.3.-.-]
SHJGH_0332: Sec-independent protein translocase [K03116]
SHJGH_2133: hypothetical protein [K03116]
SHJGH_2834: twin arginin translocation complex component [K03116]
SHJGH_6897: hypothetical protein [K03116]
SHJGH_6011: sec-independent translocase [K03117]
SHJGH_2132: integral membrane protein [K03118]
SHJGH_2833: integral membrane protein [K03118]
SHJGH_4253: putative signal peptidase I [K03100; EC 3.4.21.89]
SHJGH_6476: signal peptidase I [K03100; EC 3.4.21.89]
SHJGH_6477: signal peptidase I [K03100; EC 3.4.21.89]
SHJGH_6478: signal peptidase I [K03100; EC 3.4.21.89]
SHJGH_6479: signal peptidase I [K03100; EC 3.4.21.89]
SHJGH_3318: putative signal peptidase II [K03101; EC 3.4.23.36]

This pathway is Protein export - Streptomyces hygroscopicus subsp. jinggangensis TL01.
KEGG pathway sho03060
Class: Genetic Information Processing > Folding, sorting and degradation

The protein export is the active transport of proteins from the cytoplasm to the exterior of the cell, or to the periplasmic compartment in Gram-negative bacteria. The sec dependent pathway is the general protein export system that transports newly synthesized proteins into or across the cell membrane. The translocation channel is formed from a conserved trimeric membrane protein complex, called the Sec61/SecY complex. The twin-arginine translocation (Tat) pathway is another protein transport system that transports folded proteins in bacteria, archaea, and chloroplasts. Many Tat systems comprise three functionally different membrane proteins, TatA, TatB, and TatC, but TatA and TatE seem to have overlapping functions, with TatA having by far the more important role.
